Organism: Ostreococcus lucimarinus
Source: OlucimarinusCyc enzyme list, placed on PMN pathways by enzyme name (computationally predicted pathway/genome database)

Reactions in order:
1. uroporphyrinogen-III + 4 H+ => coproporphyrinogen III + 4 CO2 (EC 4.1.1.37)
   enzyme: uroporphyrinogen decarboxylase, encoded by FGENESH1_PG.C_CHR_16000011, EUGENE.0100010370, EUGENE.0500010115, FGENESH1_PG.C_CHR_12000188
2. coproporphyrinogen III + dioxygen + 2 H+ => protoporphyrinogen IX + 2 CO2 + 2 H2O (EC 1.3.3.3)
   enzyme: coproporphyrinogen III oxidase, encoded by EUGENE.0300010318, GWEUK.17.82.1
3. protoporphyrinogen IX + 3 dioxygen => protoporphyrin IX + 3 hydrogen peroxide (EC 1.3.3.4)
   enzyme: protoporphyrinogen oxidase, encoded by E_GWEUK.1.266.1, EUGENE.0600010338
4. ATP + protoporphyrin IX + Mg2+ + H2O => 3 H+ + Mg-protoporphyrin + phosphate + ADP (EC 6.6.1.1)
   enzyme: magnesium chelatase, encoded by EUGENE1.1.0200012160, GWEUK.8.46.1, C_CHR_40005, EUGENE.0100010589, E_GWEUK.5.38.1, C_CHR_20348, GENEWISE_EXT.C_CHR_50067
5. S-adenosyl-L-methionine + Mg-protoporphyrin => S-adenosyl-L-homocysteine + magnesium-protoporphyrin IX 13-monomethyl ester (EC 2.1.1.11)
   enzyme: S-adenosyl-L-methionine:Mg-protoporphyrin IX methyltransferase, encoded by E_GWEUK.7.581.1
6. magnesium-protoporphyrin IX 13-monomethyl ester + dioxygen + NADPH + H+ => 131-hydroxy-magnesium-protoporphyrin IX 13-monomethyl ester + NADP+ + H2O (EC 1.14.13.81)
   enzyme: magnesium-protoporphyrin-IX 13-monomethyl ester,NADPH:oxygen monooxygenase, encoded by C_CHR_140192, GWEUK.5.564.1
7. 131-hydroxy-magnesium-protoporphyrin IX 13-monomethyl ester + NADPH + H+ + dioxygen => 131-oxo-magnesium-protoporphyrin IX 13-monomethyl ester + NADP+ + 2 H2O (EC 1.14.13.81)
   enzyme: 131-hydroxy-magnesium-protoporphyrin IX 13-monomethyl ester 13-dehydrogenase, encoded by C_CHR_140192, GWEUK.5.564.1
8. 131-oxo-magnesium-protoporphyrin IX 13-monomethyl ester + dioxygen + NADPH => 3,8-divinyl protochlorophyllide a + NADP+ + 2 H2O (EC 1.14.13.81)
   enzyme: 131-oxo-magnesium-protoporphyrin IX 13-monomethyl ester dehydrogenase, encoded by C_CHR_140192, GWEUK.5.564.1
9. 3,8-divinyl protochlorophyllide a + NADPH + H+ + hν => NADP+ + 3,8-divinyl chlorophyllide a (EC 1.3.1.33)
   enzyme: 3,8-divinyl-protochlorophyllide oxidoreductase, encoded by GWEUK.7.228.1

Genes (19): FGENESH1_PG.C_CHR_16000011, EUGENE.0100010370, EUGENE.0500010115, FGENESH1_PG.C_CHR_12000188, EUGENE.0300010318, GWEUK.17.82.1, E_GWEUK.1.266.1, EUGENE.0600010338, EUGENE1.1.0200012160, GWEUK.8.46.1, C_CHR_40005, EUGENE.0100010589, E_GWEUK.5.38.1, C_CHR_20348, GENEWISE_EXT.C_CHR_50067, E_GWEUK.7.581.1, C_CHR_140192, GWEUK.5.564.1, GWEUK.7.228.1

This is the pathway 3,8-divinyl-chlorophyllide a biosynthesis I (aerobic, light-dependent)

Identifier: CHLOROPHYLL-SYN
Synonyms: light-dependent aerobic 3,8-divinyl-chlorophyllide a biosynthesis I; light-dependent aerobic chlorophyllide a biosynthesis I
Pathway class: Chlorophyllide a Biosynthesis
Linked pathways: chlorophyllide a -> chlorophyll a biosynthesis I; uroporphyrinogen-III -> tetrapyrrole biosynthesis I (from glutamate)
Evidence in the reference record: computational, experimental
References: PMID 1392602, 7889936, 20127142, 8616232

Summary (from the reference record of this pathway):
General Information: Chlorophyll is a green photosynthetic pigment found in photosynthetic plants, algae, and bacteria. Its name is derived from ancient Greek: chloros = green and phyllon = leaf. Chlorophyll absorbs mostly in the blue and, to a lesser extent, red portions of the electromagnetic spectrum, hence its intense green color. There are several variants of chlorophyll (for example, see chlorophyll cycle for the biosynthesis of chlorophyll b and bacteriochlorophyll a biosynthesis for the biosynthesis of bacteriochlorophyll a). T This pathway describes the formation of chlorophyllide a, an important intermediate in the biosynthesis of all chlorophylls. About This Pathway The biosynthetic pathway of chlorophylls begins with the condensation of eight molecules of 5-aminolevulinate (ALA, originating from L-glutamate) to uroporphyrinogen-III, the first cyclic tetrapyrrole (see tetrapyrrole biosynthesis I (from glutamate)). This compound is then sequentially converted to protoporphyrin IX, which is the branch-point intermediate to hemes and chlorophylls. The incorporation of Mg2+ into protoporphyrin IX occurs at the next step, resulting in the formation of Mg-protoporphyrin (MgP). A methyl transferase subsequently converts MgP into magnesium-protoporphyrin IX 13-monomethyl ester (MgPMME), which is the substrate for a cyclase reaction, involving molecular oxygen. The cyclase forms 3,8-divinyl protochlorophyllide a, an intermediate that contains a fifth ring (ring E), characteristic of all chlorophylls. Finally, a combined action by 3,8-divinyl protochlorophyllide a 8-vinyl-reductase (NADPH) and protochlorophyllide oxidoreductase results in the light-dependent formation of chlorophyllide a. This biosynthetic pathway, which occurs in all aerobic photosynthetic organisms, has been described through genetic analysis of bacterial mutants and in vitro reconstitution of individual reactions [PMID 9442890, 12242396, 14617630].
